Glutathione metabolism in Elizabethkingia occulta

Class: Sulfur metabolism. Proteins placed by automatic annotation (unreviewed entries).

Member: glutathione gamma-glutamate hydrolase (EC 3.4.19.13); gamma-glutamyltransferase (EC 2.3.2.2). Genes: BAZ10_18315 (A0A1T3MZY0)
  an S-substituted glutathione + H2O = an S-substituted L-cysteinylglycine + L-glutamate [RHEA:59468]
  an N-terminal (5-L-glutamyl)-[peptide] + an alpha-amino acid = 5-L-glutamyl amino acid + an N-terminal L-alpha-aminoacyl-[peptide] [RHEA:23904]
  glutathione + H2O = L-cysteinylglycine + L-glutamate [RHEA:28807]
